Isopentenyl diphosphate biosynthesis via DXP pathway in Sphingomonas abaci

Class: Isoprenoid biosynthesis. Proteins placed by automatic annotation (unreviewed entries).

Sub-pathway: isopentenyl diphosphate from 1-deoxy-D-xylulose 5-phosphate
Step 1 of 6: 1-deoxy-D-xylulose-5-phosphate reductoisomerase (EC 1.1.1.267). Genes: dxr (GGQ96_003668, A0A7W7ALX5)
  2-C-methyl-D-erythritol 4-phosphate + NADP(+) = 1-deoxy-D-xylulose 5-phosphate + NADPH + H(+) [RHEA:13717]
Step 3 of 6: 4-(cytidine 5'-diphospho)-2-C-methyl-D-erythritol kinase (EC 2.7.1.148). Genes: ispE (GGQ96_001464, A0A7W7EXS9)
  4-CDP-2-C-methyl-D-erythritol + ATP = 4-CDP-2-C-methyl-D-erythritol 2-phosphate + ADP + H(+) [RHEA:18437]
Step 4 of 6: 2-C-methyl-D-erythritol 2,4-cyclodiphosphate synthase (EC 4.6.1.12); 2-C-methyl-D-erythritol 4-phosphate cytidylyltransferase (EC 2.7.7.60). Genes: ispDF (GGQ96_003076, A0A7W7AML8)
  4-CDP-2-C-methyl-D-erythritol 2-phosphate = 2-C-methyl-D-erythritol 2,4-cyclic diphosphate + CMP [RHEA:23864]
  2-C-methyl-D-erythritol 4-phosphate + CTP + H(+) = 4-CDP-2-C-methyl-D-erythritol + diphosphate [RHEA:13429]
Step 5 of 6: (E)-4-hydroxy-3-methylbut-2-enyl-diphosphate synthase (flavodoxin) (EC 1.17.7.3). Genes: ispG (GGQ96_000325, A0A7W7EWM6)
  (2E)-4-hydroxy-3-methylbut-2-enyl diphosphate + oxidized [flavodoxin] + H2O + 2 H(+) = 2-C-methyl-D-erythritol 2,4-cyclic diphosphate + reduced [flavodoxin] [RHEA:43604]
Step 6 of 6: 4-hydroxy-3-methylbut-2-enyl diphosphate reductase (EC 1.17.7.4). Genes: ispH (GGQ96_000318, A0A7W7AHL6)
  dimethylallyl diphosphate + 2 oxidized [2Fe-2S]-[ferredoxin] + H2O = (2E)-4-hydroxy-3-methylbut-2-enyl diphosphate + 2 reduced [2Fe-2S]-[ferredoxin] + 2 H(+) [RHEA:24825]
  isopentenyl diphosphate + 2 oxidized [2Fe-2S]-[ferredoxin] + H2O = (2E)-4-hydroxy-3-methylbut-2-enyl diphosphate + 2 reduced [2Fe-2S]-[ferredoxin] + 2 H(+) [RHEA:24488]
